Molybdopterin biosynthesis in Streptomyces griseus sub griseus NBRC 13350

Genome GCF_000010605.1 (Actinomycetota); 11 of 12 orthologous groups present.

- ModA, ABC-type molybdate transport system, periplasmic component (COG0725): SGR_RS17335 (WP_012379942.1, 276 aa)
- ModB, ABC-type molybdate transport system, permease component (COG4149): SGR_RS17340 (WP_012379943.1, 648 aa)
- ModC, ABC-type molybdate transport system, ATPase component (COG4148): SGR_RS17330 (WP_003967638.1, 131 aa)
- MoaA, GTP 3',8-cyclase MoaA (COG2896; EC 4.1.99.22): SGR_RS28295 (WP_003969977.1, 329 aa)
- MoaC, Molybdenum cofactor biosynthesis enzyme MoaC (COG0315; EC 4.6.1.17): SGR_RS21355 (WP_042496949.1, 166 aa)
- MoaE, Molybdopterin synthase catalytic subunit MoaE (COG0314; EC 2.8.1.12): SGR_RS11440 (WP_003966433.1, 153 aa)
- MoaD, Molybdopterin synthase sulfur carrier subunit MoaD (COG1977; EC 2.8.1.12): SGR_RS15970 (WP_003967347.1, 92 aa), SGR_RS23030 (WP_003968860.1, 92 aa)
- MobA, Molybdopterin-guanine dinucleotide biosynthesis protein A (COG0746; EC 2.7.7.77): SGR_RS18575 (WP_012380115.1, 330 aa)
- ThiF, Molybdopterin biosynthesis adenylyltransferase (COG0476; EC 2.7.7.80): SGR_RS11560 (WP_003966457.1, 392 aa)
- MoeA, Molybdopterin Mo-transferase (COG0303; EC 2.10.1.1): SGR_RS18580 (WP_012380116.1, 532 aa), SGR_RS21350 (WP_030705691.1, 436 aa)
- MoaB, Molybdopterin adenylyltransferase MoaB/MogA (COG0521; EC 2.7.7.75): SGR_RS21360 (WP_012380502.1, 201 aa)
Not found in this genome: MobB (COG1763)
